Organism: Huiozyma naganishii CBS 8797. Proteins placed by automatic annotation (unreviewed entries).

Sub-pathway: CDP-diacylglycerol from sn-glycerol 3-phosphate
Step 3 of 3: phosphatidate cytidylyltransferase (EC 2.7.7.41). Genes: KNAG0H01470 (KNAG_0H01470, J7S9L2)
  a 1,2-diacyl-sn-glycero-3-phosphate + CTP + H(+) = a CDP-1,2-diacyl-sn-glycerol + diphosphate [RHEA:16229]

Not placed at a step:
Other members. Genes: KNAG0H02120 (KNAG_0H02120, J7S9P6)

Pathway: CDP-diacylglycerol biosynthesis (phospholipid metabolism) in Huiozyma naganishii CBS 8797.
